One subsystem of AGORA2 Mycoplasma pneumoniae M129 B7, a genome-scale metabolic model of Mycoplasma pneumoniae M129 B7, version 2.01: 9 reactions and 10 genes.
Reactions are grouped by the subsystem they have in other AGORA2 strains.

1. 5-Formyltetrahydrofolate:L-glutamate N-formiminotransferase
   5-formyltetrahydrofolate(2-) + L-glutamate <-> H+ + N-Formyl-L-glutamate + 5,6,7,8-Tetrahydrofolate  (cytoplasm)
   Genes: WP_010874900.1 or C985_RS03140

2. Dihydrofolate Reductase, EC 1.5.1.3
   7,8-Dihydrofolate + H+ + NADPH <-> NADP+ + 5,6,7,8-Tetrahydrofolate  (cytoplasm)
   Genes: 1238993.3.344_12.peg or 1238993.3.367_12.peg
   Rhea 15012; KEGG R00939; MetaNetX MNXR97401

3. Glutamate formiminotransferase (EC 2.1.2.5) @ Glutamate formyltransferase
   5-Formiminotetrahydrofolate + L-glutamate <-> N-Formimidoyl-L-glutamate + H+ + 5,6,7,8-Tetrahydrofolate  (cytoplasm)
   Genes: WP_010874900.1 or C985_RS03140
   MetaNetX MNXR32839

4. Glycine Cleavage System, EC 2.1.2.10
   Glycine + NAD+ + 5,6,7,8-Tetrahydrofolate -> CO2 + 5,10-Methylenetetrahydrofolate + NADH + Ammonium  (cytoplasm)
   MetaNetX MNXR83036

5. Methylenetetrahydrofolate Dehydrogenase (NADP), EC 1.5.1.5
   5,10-Methylenetetrahydrofolate + NADP+ <-> 5,10-Methenyltetrahydrofolate + NADPH  (cytoplasm)
   Genes: C985_RS00090 and C985_RS00090
   Rhea 22815; KEGG R01220; MetaNetX MNXR101749

6. Methenyltetrahydrofolate Cyclohydrolase, EC 3.5.4.9
   H2O + 5,10-Methenyltetrahydrofolate <-> 10-Formyltetrahydrofolate + H+  (cytoplasm)
   Genes: C985_RS00090 and C985_RS00090
   Rhea 23703; KEGG R01655; MetaNetX MNXR101748

7. 5-Methyltetrahydrofolate:NAD+ Oxidoreductase / Ec:1.5.1.20
   5-Methyltetrahydrofolate + NAD+ <-> 2 H+ + 5,10-Methylenetetrahydrofolate + NADH  (cytoplasm)
   MetaNetX MNXR3644

8. dihydrofolate reductase, EC 1.5.1.3
   7,8-Dihydrofolate + NADP+ <-> Folate + NADPH  (cytoplasm)
   Genes: C985_RS01840 or C985_RS01690 or EXC43_RS02115 [WP_010874677.1]
   MetaNetX MNXR2269

9. 5-Formethyltetrahydrofolate Cyclo-Ligase, EC 6.3.3.2
   5-formyltetrahydrofolate(2-) + ATP -> ADP + 5,10-Methenyltetrahydrofolate + phosphate  (cytoplasm)
   Genes: EXC43_RS01970 [WP_010874704.1] or C985_RS01985
   Rhea 10491; KEGG R02301; MetaNetX MNXR99668

Subsystem: Folate metabolism